Organism: Cucumis sativus
Source: MapMan bin assignment (MapMan store resource 536)

Lysine decarboxylase (2):
csav3_1g004600, csav3_2g035400

MapMan bin: Polyamine metabolism > cadaverine biosynthesis
Identifier: 8.3
Parent bin: Polyamine metabolism
Child terms with annotated genes: Polyamine metabolism > cadaverine biosynthesis > lysine decarboxylase (2)
